Brassinosteroid signaling

Organism: Brassica rapa
Source: Plant Reactome R-BRA-5632095; GO: brassinosteroid mediated signaling pathway (GO:0009742)

Inferred computationally, by protein orthology, from the curated rice pathway; names of forms and residue numbers follow that pathway's proteins.

Part of: Hormone signaling, transport, and metabolism; Regulation of seed size

Steps, following the curated links (steps without a link are placed after those that make their inputs):

Step 1. OsBSU is phosphorylated
Equation: OsBSU => Homologues of Phospho OsBSU
Takes place in: cytosol
Enzyme or catalyst: Homologues of Phospho BSK1 [plasma membrane], protein serine/threonine kinase activity (EC 2.7.11.-)
Where:
  OsBSU = any of Homologues of OsBSU (LOC_Os05g05240), Homologues of OsBSU (LOC_Os12g42310)
  Homologues of OsBSU (LOC_Os05g05240) = any of A03p032160.1_BraROA, A02p034110.1_BraROA
  Homologues of OsBSU (LOC_Os12g42310) = any of A09p079970.1_BraROA, A08p043870.1_BraROA, A04p026050.1_BraROA
  Homologues of Phospho OsBSU = any of phospho-A09p079970.1_BraROA, phospho-A08p043870.1_BraROA, phospho-A04p026050.1_BraROA
  phospho-A09p079970.1_BraROA: with O-phospho-L-serine
  phospho-A08p043870.1_BraROA: with O-phospho-L-serine
  phospho-A04p026050.1_BraROA: with O-phospho-L-serine
  Homologues of Phospho BSK1 = any of phospho-A01p010550.1_BraROA, phospho-A03p054490.1_BraROA, phospho-A06p054630.1_BraROA
  phospho-A01p010550.1_BraROA: with O-phospho-L-serine
  phospho-A03p054490.1_BraROA: with O-phospho-L-serine
  phospho-A06p054630.1_BraROA: with O-phospho-L-serine

Step 2. phosphorylated BSU transported to nucleus
Equation: Homologues of Phospho OsBSU [cytosol] => Homologues of Phospho OsBSU [nucleoplasm]

Step 3. Phospho GSK is dephosphorylated
Equation: phosphorylated Homologues of GSK1 (LOC_Os01g10840) => Homologues of GSK1 (LOC_Os01g10840)
Takes place in: nucleoplasm
Enzyme or catalyst: Homologues of Phospho OsBSU, phosphatase activity (EC 3.1.3)
Where:
  Homologues of GSK1 (LOC_Os01g10840) = any of A08p020440.1_BraROA, A01p011390.1_BraROA, A03p055060.1_BraROA, A04p029170.1_BraROA, A05p016790.1_BraROA

Step 4. Phospho BZR/BES is dephosphorylated
Equation: phosphoprylated BZR/BES => BZR/BES
Takes place in: nucleoplasm
Enzyme or catalyst: PP2A, phosphoprotein phosphatase activity (EC 3.1.3.55)
Where:
  phosphoprylated BZR/BES = any of Homologues of Phospho BES, Homologues of Phospho BZR1
  Homologues of Phospho BES = any of phospho-A07p035720.1_BraROA, phospho-A06p016870.1_BraROA, phospho-A07p047810.1_BraROA, phospho-A08p038420.1_BraROA, phospho-A03p051260.1_BraROA, phospho-A01p002270.1_BraROA, phospho-A03p070730.1_BraROA, phospho-A09p073040.1_BraROA, phospho-A08g510210.1_BraROA
  phospho-A07p035720.1_BraROA: with O-phospho-L-serine
  phospho-A06p016870.1_BraROA: with O-phospho-L-serine
  phospho-A07p047810.1_BraROA: with O-phospho-L-serine
  phospho-A08p038420.1_BraROA: with O-phospho-L-serine
  phospho-A03p051260.1_BraROA: with O-phospho-L-serine
  phospho-A01p002270.1_BraROA: with O-phospho-L-serine
  phospho-A03p070730.1_BraROA: with O-phospho-L-serine
  phospho-A09p073040.1_BraROA: with O-phospho-L-serine
  phospho-A08g510210.1_BraROA: with O-phospho-L-serine
  Homologues of Phospho BZR1 = any of phospho-A02p030630.1_BraROA, phospho-A07p050930.1_BraROA
  phospho-A02p030630.1_BraROA: with O-phospho-L-serine
  phospho-A07p050930.1_BraROA: with O-phospho-L-serine
  BZR/BES = any of Homologues of BES like (LOC_Os07g39220), Homologues of BZR1 (LOC_Os01g10610)
  Homologues of BES like (LOC_Os07g39220) = any of A07p035720.1_BraROA, A06p016870.1_BraROA, A07p047810.1_BraROA, A08p038420.1_BraROA, A03p051260.1_BraROA, A01p002270.1_BraROA, A03p070730.1_BraROA, A09p073040.1_BraROA, A08g510210.1_BraROA
  Homologues of BZR1 (LOC_Os01g10610) = any of A02p030630.1_BraROA, A07p050930.1_BraROA
  PP2A = any of Homologues of PP2A-like (LOC_Os01g49690), Homologues of PP2A-like (LOC_Os02g13110), Homologues of PP2A-like (LOC_Os03g62730), A09p073860.1_BraROA, A03p061530.1_BraROA, Homologues of PP2A-like (LOC_Os10g33680), Homologues of PP2A1 (LOC_Os06g36770), Homologues of PP2A2 (LOC_Os03g59060)
  Homologues of PP2A-like (LOC_Os01g49690) = any of A08p003850.1_BraROA, A05p038880.1_BraROA, A03g505180.1_BraROA, A01p046270.1_BraROA
  Homologues of PP2A-like (LOC_Os02g13110) = any of A09p073860.1_BraROA, A08p039360.1_BraROA, A06p002790.1_BraROA, A08p003150.1_BraROA, A05p022750.1_BraROA, A06p015090.1_BraROA
  Homologues of PP2A-like (LOC_Os03g62730) = any of A02p049110.1_BraROA, A06p010970.1_BraROA
  Homologues of PP2A-like (LOC_Os10g33680) = any of A01p035550.1_BraROA, A08p045870.1_BraROA, A09p024210.1_BraROA, A06p046050.1_BraROA, A09p005240.1_BraROA
  Homologues of PP2A1 (LOC_Os06g36770) = any of A07p043480.1_BraROA, A09p079010.1_BraROA, A06p008270.1_BraROA
  Homologues of PP2A2 (LOC_Os03g59060) = any of A05p004330.1_BraROA, A04p003190.1_BraROA, A09p064220.1_BraROA, A07p030310.1_BraROA, A03p024400.1_BraROA
Followed by: step 5

Step 5. Transcription of LIC
Outputs: A07p048020.1_BraROA
Takes place in: nucleoplasm
Negative regulators: BZR/BES

Step 6. Transcription of BZR
Outputs: BZR/BES
Takes place in: nucleoplasm
Negative regulators: A07p048020.1_BraROA

Step 7. BZR recruits TPR
Equation: BZR/BES + TPL/TPR => BZR/TPR
Takes place in: nucleoplasm
Where:
  TPL/TPR = any of Homologues of TPL/TPR1 (Os01g0254100), Homologues of TPR3 (LOC_Os03g14980)
  Homologues of TPL/TPR1 (Os01g0254100) = any of A06p045040.1_BraROA, A05p042540.1_BraROA, A02p054290.1_BraROA, A01p049260.1_BraROA
  Homologues of TPR3 (LOC_Os03g14980) = any of A09g518570.1_BraROA, A07p033120.1_BraROA, A06p013200.1_BraROA
  BZR/TPR = complex of BZR/BES, TPL/TPR

Step 8. BZR interacts with PIF4
Equation: BZR/BES + Homologues of PIF like (LOC_Os03g56950) => BZR/PIF4
Takes place in: nucleoplasm
Where:
  Homologues of PIF like (LOC_Os03g56950) = any of A09p064620.1_BraROA, A09g500220.1_BraROA
  BZR/PIF4 = complex of BZR/BES, Homologues of PIF like (LOC_Os03g56950)

Step 9. BIM1 like interacts with BZR
Equation: Homologues of BIM1 like + BZR/BES => BZR/BIM1
Takes place in: nucleoplasm
Where:
  Homologues of BIM1 like = any of A03p003640.1_BraROA, A02p056750.1_BraROA
  BZR/BIM1 = complex of Homologues of BIM1 like, BZR/BES

Step 10. 14-3-3 retains Phospho BZR/BES in cytosol
Equation: 14-3-3 + phosphoprylated BZR/BES => 14-3-3/Phosphorylated BZR complex
Takes place in: cytosol
Negative regulators: 14-3-3/Phospho BKI1 complex
Where:
  14-3-3 = any of Homologues of 14-3-3 (LOC_Os02g36974), Homologues of 14-3-3 (LOC_Os08g37490)
  Homologues of 14-3-3 (LOC_Os02g36974) = any of A07p025640.1_BraROA, A03p034780.1_BraROA, A08p036930.1_BraROA, A04p015440.1_BraROA
  Homologues of 14-3-3 (LOC_Os08g37490) = any of A09p009960.1_BraROA, A10g506760.1_BraROA, A02p004000.1_BraROA, A03p004690.1_BraROA, A06p039560.1_BraROA
  14-3-3/Phosphorylated BZR complex = complex of 14-3-3, phosphoprylated BZR/BES
  14-3-3/Phospho BKI1 complex = complex of 14-3-3, Ghost homologue of Phospho BKI1

Step 11. BZR/BES is phosphorylated
Equation: BZR/BES => phosphoprylated BZR/BES
Takes place in: nucleoplasm
Enzyme or catalyst: Homologues of GSK1 (LOC_Os01g10840), protein serine/threonine kinase activity (EC 2.7.11.-)
Activated by: 14-3-3/Phosphorylated BZR complex [cytosol]

Step 12. Phosphorylated BZR/BES transportd to the cytosol
Equation: phosphoprylated BZR/BES [nucleoplasm] => phosphoprylated BZR/BES [cytosol]

Step 13. Transcription of DLT
Outputs: Homologues of DLT (LOC_Os06g03710)
Takes place in: nucleoplasm
Where:
  Homologues of DLT (LOC_Os06g03710) = any of A09p017740.1_BraROA, A09p015120.1_BraROA

Genes (73): A01p002270.1_BraROA, A01p010550.1_BraROA, A01p011390.1_BraROA, A01p035550.1_BraROA, A01p046270.1_BraROA, A01p049260.1_BraROA, A02p004000.1_BraROA, A02p030630.1_BraROA, A02p034110.1_BraROA, A02p049110.1_BraROA, A02p054290.1_BraROA, A02p056750.1_BraROA, A03g505180.1_BraROA, A03p003640.1_BraROA, A03p004690.1_BraROA, A03p024400.1_BraROA, A03p032160.1_BraROA, A03p034780.1_BraROA, A03p051260.1_BraROA, A03p054490.1_BraROA, A03p055060.1_BraROA, A03p061530.1_BraROA, A03p070730.1_BraROA, A04p003190.1_BraROA, A04p015440.1_BraROA, A04p026050.1_BraROA, A04p029170.1_BraROA, A05p004330.1_BraROA, A05p016790.1_BraROA, A05p022750.1_BraROA, A05p038880.1_BraROA, A05p042540.1_BraROA, A06p002790.1_BraROA, A06p008270.1_BraROA, A06p010970.1_BraROA, A06p013200.1_BraROA, A06p015090.1_BraROA, A06p016870.1_BraROA, A06p039560.1_BraROA, A06p045040.1_BraROA, A06p046050.1_BraROA, A06p054630.1_BraROA, A07p025640.1_BraROA, A07p030310.1_BraROA, A07p033120.1_BraROA, A07p035720.1_BraROA, A07p043480.1_BraROA, A07p047810.1_BraROA, A07p048020.1_BraROA, A07p050930.1_BraROA, A08g510210.1_BraROA, A08p003150.1_BraROA, A08p003850.1_BraROA, A08p020440.1_BraROA, A08p036930.1_BraROA, A08p038420.1_BraROA, A08p039360.1_BraROA, A08p043870.1_BraROA, A08p045870.1_BraROA, A09g500220.1_BraROA, A09g518570.1_BraROA, A09p005240.1_BraROA, A09p009960.1_BraROA, A09p015120.1_BraROA, A09p017740.1_BraROA, A09p024210.1_BraROA, A09p064220.1_BraROA, A09p064620.1_BraROA, A09p073040.1_BraROA, A09p073860.1_BraROA, A09p079010.1_BraROA, A09p079970.1_BraROA, A10g506760.1_BraROA